Organism: Acidothermus cellulolyticus 11B. Proteins placed by automatic annotation (unreviewed entries).

Sub-pathway: pyridoxine 5'-phosphate from D-erythrose 4-phosphate
Step 3 of 5: phosphoserine transaminase (EC 2.6.1.52). Genes: serC (Acel_0114, A0LR30)
  4-(phosphooxy)-L-threonine + 2-oxoglutarate = (R)-3-hydroxy-2-oxo-4-phosphooxybutanoate + L-glutamate [RHEA:16573]
  O-phospho-L-serine + 2-oxoglutarate = 3-phosphooxypyruvate + L-glutamate [RHEA:14329]

Pathway: pyridoxine 5'-phosphate biosynthesis (cofactor biosynthesis) in Acidothermus cellulolyticus 11B.
